Glutathione metabolism in Flavisolibacter tropicus

Class: Sulfur metabolism. Proteins placed by automatic annotation (unreviewed entries).

Member: glutathione gamma-glutamate hydrolase (EC 3.4.19.13); gamma-glutamyltransferase (EC 2.3.2.2). Genes: SY85_22790 (A0A172U0V5)
  an S-substituted glutathione + H2O = an S-substituted L-cysteinylglycine + L-glutamate [RHEA:59468]
  an N-terminal (5-L-glutamyl)-[peptide] + an alpha-amino acid = 5-L-glutamyl amino acid + an N-terminal L-alpha-aminoacyl-[peptide] [RHEA:23904]
  glutathione + H2O = L-cysteinylglycine + L-glutamate [RHEA:28807]
